Coenzyme metabolism > tetrapyrrol biosynthesis > heme biosynthesis and modification > heme oxygenase
Lotus japonicus, MapMan bin assignment (PLAZA 5.0)

Identifier: 7.12.5.2
Parent bin: Coenzyme metabolism > tetrapyrrol biosynthesis > heme biosynthesis and modification

Genes assigned to this bin (2):
- Lj5g0008202
- Lj1g0000008
